Glycerophospholipid metabolism in Brevibacillus borstelensis AK1 (part 2 of 2)
Subsystem of AGORA2 Brevibacillus borstelensis AK1, a genome-scale metabolic model of Brevibacillus borstelensis AK1, version 2.01. It holds 177 reactions and 26 genes.

- 1,2-Dianteisoheptadecanoyl-sn-glycerol + ATP → ADP + H+ + 1,2-dianteisoheptadecanoyl-sn-glycerol 3-phosphate (14-methyl-hexadecanoyl, anteiso-C17) in the cytosol. anteisoheptadecanoyl-Diacylglycerol kinase (EC 2.7.1.107), encoded by g.31926.CDS.4240.
- Glycerol 3-phosphate + H+ + fa1coa,Iso-C14:0 CoA Isotetradecanoyl-CoA → 1-isotetradecanoyl-sn-glycerol 3-phosphate (12-methyl-tridecanoyl, iso-C14) + CoA in the cytosol. isotetradecanoyl-glycerol-3-phosphate O-acyltransferase (EC 2.3.1.15), encoded by g.31926.CDS.384 and (g.31926.CDS.1552 or g.31926.CDS.4480).
- 1-isotetradecanoyl-sn-glycerol 3-phosphate (12-methyl-tridecanoyl, iso-C14) + fa1coa,Iso-C14:0 CoA Isotetradecanoyl-CoA → CoA + H+ + 1,2-diisotetradecanoyl-sn-glycerol 3-phosphate (12-methyl-tridecanoyl, iso-C14) in the cytosol. isotetradecanoyl-1-acylglycerol-3-phosphate O-acyltransferase (EC 2.3.1.51), encoded by g.31926.CDS.1406.
- CTP + H+ + 1,2-diisotetradecanoyl-sn-glycerol 3-phosphate (12-methyl-tridecanoyl, iso-C14) → CDP-1,2-diisotetradecanoylglycerol (12-methyl-tridecanoyl, iso-C14) + Diphosphate in the cytosol. isotetradecanoyl-phosphatidate cytidylyltransferase (EC 2.7.7.41), encoded by g.31926.CDS.756.
- CDP-1,2-diisotetradecanoylglycerol (12-methyl-tridecanoyl, iso-C14) + Glycerol 3-phosphate → CMP + H+ + Phosphatidylglycerophosphate (12-methyltridecanoyl, iso-C14) in the cytosol. isotetradecanoyl-CDPdiacylglycerolsn-glycerol-3-phosphate 3-phosphatidyltransferase (EC 2.7.8.5), encoded by g.31926.CDS.1990 or g.31926.CDS.193.
- CDP-1,2-diisotetradecanoylglycerol (12-methyl-tridecanoyl, iso-C14) + L-serine → CMP + H+ + Phosphatidylserine (12-methyl-tridecanoyl, iso-C14) in the cytosol. isotetradecanoyl-CDPdiacylglycerol-serine O-phosphatidyltransferase (EC 2.7.8.8), encoded by g.31926.CDS.5104.
- H+ + Phosphatidylserine (12-methyl-tridecanoyl, iso-C14) → CO2 + Phosphatidylethanolamine (12-methyl-tridecanoyl, iso-C14) in the cytosol. isotetradecanoyl-phosphatidylserine decarboxylase (EC 4.1.1.65), encoded by g.31926.CDS.3324.
- Glycerol 3-phosphate + H+ + fa3coa,Iso-C15:0 CoA Isopentadecanoyl-CoA → 1-isopentadecanoyl-sn-glycerol 3-phosphate (13-methyl-tetradecanoyl, iso-C15) + CoA in the cytosol. isopentadecanoyl-glycerol-3-phosphate O-acyltransferase (EC 2.3.1.15), encoded by (g.31926.CDS.1552 or g.31926.CDS.4480) and g.31926.CDS.384.
- 1-isopentadecanoyl-sn-glycerol 3-phosphate (13-methyl-tetradecanoyl, iso-C15) + fa3coa,Iso-C15:0 CoA Isopentadecanoyl-CoA → CoA + H+ + 1,2-diisopentadecanoyl-sn-glycerol 3-phosphate (13-methyl-tetradecanoyl, iso-C15) in the cytosol. isopentadecanoyl-1-acylglycerol-3-phosphate O-acyltransferase (EC 2.3.1.51), encoded by g.31926.CDS.1406.
- CTP + H+ + 1,2-diisopentadecanoyl-sn-glycerol 3-phosphate (13-methyl-tetradecanoyl, iso-C15) → CDP-1,2-diisopentadecanoylglycerol (13-methyl-tetradecanoyl, iso-C15) + Diphosphate in the cytosol. isopentadecanoyl-phosphatidate cytidylyltransferase (EC 2.7.7.41), encoded by g.31926.CDS.756.
- CDP-1,2-diisopentadecanoylglycerol (13-methyl-tetradecanoyl, iso-C15) + Glycerol 3-phosphate → CMP + H+ + Phosphatidylglycerophosphate (13-methyltetradecanoyl, iso-C15) in the cytosol. isopentadecanoyl-CDPdiacylglycerolsn-glycerol-3-phosphate 3-phosphatidyltransferase (EC 2.7.8.5), encoded by g.31926.CDS.1990 or g.31926.CDS.193.
- CDP-1,2-diisopentadecanoylglycerol (13-methyl-tetradecanoyl, iso-C15) + L-serine → CMP + H+ + Phosphatidylserine (13-methyl-tetradecanoyl, iso-C15) in the cytosol. isopentadecanoyl-CDPdiacylglycerol-serine O-phosphatidyltransferase (EC 2.7.8.8), encoded by g.31926.CDS.5104.
- H+ + Phosphatidylserine (13-methyl-tetradecanoyl, iso-C15) → CO2 + Phosphatidylethanolamine (13-methyl-tetradecanoyl, iso-C15) in the cytosol. isopentadecanoyl-phosphatidylserine decarboxylase (EC 4.1.1.65), encoded by g.31926.CDS.3324.
- Glycerol 3-phosphate + H+ + fa6coa,Iso-C16:0 CoA Isohexadecanoyl-CoA → 1-isohexadecanoyl-sn-glycerol 3-phosphate (14-methyl-pentadecanoyl, iso-C16) + CoA in the cytosol. isohexadecanoyl-glycerol-3-phosphate O-acyltransferase (EC 2.3.1.15), encoded by (g.31926.CDS.4480 or g.31926.CDS.1552) and g.31926.CDS.384.
- 1-isohexadecanoyl-sn-glycerol 3-phosphate (14-methyl-pentadecanoyl, iso-C16) + fa6coa,Iso-C16:0 CoA Isohexadecanoyl-CoA → CoA + H+ + 1,2-diisohexadecanoyl-sn-glycerol 3-phosphate (14-methyl-pentadecanoyl, iso-C16) in the cytosol. isohexadecanoyl-1-acylglycerol-3-phosphate O-acyltransferase (EC 2.3.1.51), encoded by g.31926.CDS.1406.
- CTP + H+ + 1,2-diisohexadecanoyl-sn-glycerol 3-phosphate (14-methyl-pentadecanoyl, iso-C16) → CDP-1,2-diisohexadecanoylglycerol (14-methyl-pentadecanoyl, iso-C16) + Diphosphate in the cytosol. isohexadecanoyl-phosphatidate cytidylyltransferase (EC 2.7.7.41), encoded by g.31926.CDS.756.
- CDP-1,2-diisohexadecanoylglycerol (14-methyl-pentadecanoyl, iso-C16) + Glycerol 3-phosphate → CMP + H+ + Phosphatidylglycerophosphate (14-methylpentadecanoyl, iso-C16) in the cytosol. isohexadecanoyl-CDPdiacylglycerolsn-glycerol-3-phosphate 3-phosphatidyltransferase (EC 2.7.8.5), encoded by g.31926.CDS.1990 or g.31926.CDS.193.
- CDP-1,2-diisohexadecanoylglycerol (14-methyl-pentadecanoyl, iso-C16) + L-serine → CMP + H+ + Phosphatidylserine (14-methyl-pentadecanoyl, iso-C16) in the cytosol. isohexadecanoyl-CDPdiacylglycerol-serine O-phosphatidyltransferase (EC 2.7.8.8), encoded by g.31926.CDS.5104.
- H+ + Phosphatidylserine (14-methyl-pentadecanoyl, iso-C16) → CO2 + Phosphatidylethanolamine (14-methyl-pentadecanoyl, iso-C16) in the cytosol. isohexadecanoyl-phosphatidylserine decarboxylase (EC 4.1.1.65), encoded by g.31926.CDS.3324.
- Glycerol 3-phosphate + fa11coa, Iso-C17:0 CoA Isoheptadecanoyl-CoA → 1-isoheptadecanoyl-sn-glycerol 3-phosphate (15-methyl-hexadecanoyl, iso-C17) + CoA in the cytosol. isoheptadecanoyl-glycerol-3-phosphate O-acyltransferase (EC 2.3.1.15), encoded by g.31926.CDS.384 and (g.31926.CDS.1552 or g.31926.CDS.4480).
- 1-isoheptadecanoyl-sn-glycerol 3-phosphate (15-methyl-hexadecanoyl, iso-C17) + fa11coa, Iso-C17:0 CoA Isoheptadecanoyl-CoA → CoA + 1,2-diisoheptadecanoyl-sn-glycerol 3-phosphate (15-methyl-hexadecanoyl, iso-C17) in the cytosol. isoheptadecanoyl-1-acylglycerol-3-phosphate O-acyltransferase (EC 2.3.1.51), encoded by g.31926.CDS.1406.
- CTP + H+ + 1,2-diisoheptadecanoyl-sn-glycerol 3-phosphate (15-methyl-hexadecanoyl, iso-C17) → CDP-1,2-diisoheptadecanoylglycerol (15-methyl-hexadecanoyl, iso-C17) + Diphosphate in the cytosol. isoheptadecanoyl-phosphatidate cytidylyltransferase (EC 2.7.7.41), encoded by g.31926.CDS.756.
- CDP-1,2-diisoheptadecanoylglycerol (15-methyl-hexadecanoyl, iso-C17) + Glycerol 3-phosphate → CMP + H+ + Phosphatidylglycerophosphate (15-methyl-hexadecanoyl, iso-C17) in the cytosol. isoheptadecanoyl-CDPdiacylglycerolsn-glycerol-3-phosphate 3-phosphatidyltransferase (EC 2.7.8.5), encoded by g.31926.CDS.1990 or g.31926.CDS.193.
- H2O + Phosphatidylglycerophosphate (15-methyl-hexadecanoyl, iso-C17) → Phosphatidylglycerol (15-methyl-hexadecanoyl, iso-C17) + phosphate in the cytosol. isoheptadecanoyl-Phosphatidylglycerophosphate phosphohydrolase (EC 3.1.3.27), no gene assigned.
- CDP-1,2-diisoheptadecanoylglycerol (15-methyl-hexadecanoyl, iso-C17) + L-serine → CMP + H+ + Phosphatidylserine (15-methyl-hexadecanoyl, iso-C17) in the cytosol. isoheptadecanoyl-CDPdiacylglycerol-serine O-phosphatidyltransferase (EC 2.7.8.8), encoded by g.31926.CDS.5104.
- H+ + Phosphatidylserine (15-methyl-hexadecanoyl, iso-C17) → CO2 + Phosphatidylethanolamine (15-methyl-hexadecanoyl, iso-C17) in the cytosol. isoheptadecanoyl-phosphatidylserine decarboxylase (EC 4.1.1.65), encoded by g.31926.CDS.3324.
- H2O + 1,2-diisoheptadecanoyl-sn-glycerol 3-phosphate (15-methyl-hexadecanoyl, iso-C17) → 1,2-Diisoheptadecanoyl-sn-glycerol + phosphate in the cytosol. isoheptadecanoyl-phosphatidic acid phosphatase (EC 3.1.3.4), no gene assigned.
- 1,2-Diisoheptadecanoyl-sn-glycerol + ATP → ADP + H+ + 1,2-diisoheptadecanoyl-sn-glycerol 3-phosphate (15-methyl-hexadecanoyl, iso-C17) in the cytosol. isoheptadecanoyl-Diacylglycerol kinase (EC 2.7.1.107), encoded by g.31926.CDS.4240.
- CTP + Glycerol 3-phosphate + H+ → CDPglycerol + Diphosphate in the cytosol. glycerol-3-phosphate cytidylyltransferase (EC 2.7.7.39), no gene assigned.
- Glycerol 3-phosphate + NAD+ ⇌ Dihydroxyacetone phosphate + H+ + NADH in the cytosol. Glycerol-3-Phosphate Dehydrogenase (NAD) (EC 1.1.1.94), encoded by g.31926.CDS.1582 or g.31926.CDS.1582.
- Glycerol 3-phosphate + NADP+ → Dihydroxyacetone phosphate + H+ + NADPH in the cytosol. glycerol-3-phosphate dehydrogenase (NADP) (EC 1.1.1.94), encoded by g.31926.CDS.1582 or g.31926.CDS.1582.
- Glycerol 3-phosphate + Ubiquinone-8 → Dihydroxyacetone phosphate + Ubiquinol-8 in the cytosol. glycerol-3-phosphate dehydrogenase (ubiquinone-8) (EC 1.1.99.5), encoded by g.31926.CDS.153 or g.31926.CDS.3471.
- Glycerol 3-phosphate + Menaquinone 8 → Dihydroxyacetone phosphate + Menaquinol 8 in the cytosol. glycerol-3-phosphate dehydrogenase (menaquinone-8) (EC 1.1.99.5), encoded by g.31926.CDS.3471 or g.31926.CDS.153.
- 2-Demethylmenaquinone 8 + Glycerol 3-phosphate → 2-Demethylmenaquinol 8 + Dihydroxyacetone phosphate in the cytosol. glycerol-3-phosphate dehydrogenase (demethylmenaquinone-8) (EC 1.1.99.5), encoded by g.31926.CDS.153 or g.31926.CDS.3471.
- FAD + Glycerol 3-phosphate → Dihydroxyacetone phosphate + FADH2 in the cytosol. glycerol 3 phosphate dehydrogenase FAD irreversible, encoded by g.31926.CDS.153 or g.31926.CDS.3471.
- CDP-1,2-dioctadecanoylglycerol + L-serine → CMP + H+ + phosphatidylserine (dioctadecanoyl, n-C18:0) in the cytosol. Phosphatidylserine syntase (n-C18:0) (EC 2.7.8.8), encoded by g.31926.CDS.5104.
- H+ + phosphatidylserine (dioctadecanoyl, n-C18:0) → CO2 + phosphatidylethanolamine (dioctadecanoyl, n-C18:0) in the cytosol. Phosphatidylserine decarboxylase (n-C18:0) (EC 4.1.1.65), encoded by g.31926.CDS.3324.
- ATP + CoA + Pimelate → AMP + Pimeloyl-CoA + Diphosphate in the cytosol. 6-carboxyhexanoate-CoA ligase (EC 6.2.1.14), no gene assigned.
- 1,2-Diacyl-sn-glycerol (didodecanoyl, n-C12:0) + ATP → ADP + H+ + 1,2-didodecanoyl-sn-glycerol 3-phosphate in the cytosol. diacylglycerol kinase (n-C12:0) (EC 2.7.1.107), encoded by g.31926.CDS.4240.
- 1,2-Diacyl-sn-glycerol (ditetradecanoyl, n-C14:0) + ATP → ADP + H+ + 1,2-ditetradecanoyl-sn-glycerol 3-phosphate in the cytosol. diacylglycerol kinase (n-C14:0) (EC 2.7.1.107), encoded by g.31926.CDS.4240.
- 1,2-Diacyl-sn-glycerol (ditetradec-7-enoyl, n-C14:1) + ATP → ADP + H+ + 1,2-ditetradec-7-enoyl-sn-glycerol 3-phosphate in the cytosol. diacylglycerol kinase (n-C14:1) (EC 2.7.1.107), encoded by g.31926.CDS.4240.
- 1,2-Diacyl-sn-glycerol (dihexadecanoyl, n-C16:0) + ATP → ADP + H+ + 1,2-dihexadecanoyl-sn-glycerol 3-phosphate in the cytosol. diacylglycerol kinase (n-C16:0) (EC 2.7.1.107), encoded by g.31926.CDS.4240.
- 1,2-Diacyl-sn-glycerol (dihexadec-9-enoyl, n-C16:1) + ATP → ADP + H+ + 1,2-dihexadec-9-enoyl-sn-glycerol 3-phosphate in the cytosol. diacylglycerol kinase (n-C16:1) (EC 2.7.1.107), encoded by g.31926.CDS.4240.
- 1,2-Diacyl-sn-glycerol (dioctadecanoyl, n-C18:0) + ATP → ADP + H+ + 1,2-dioctadecanoyl-sn-glycerol 3-phosphate in the cytosol. diacylglycerol kinase (n-C18:0) (EC 2.7.1.107), encoded by g.31926.CDS.4240.
- 1,2-Diacyl-sn-glycerol (dioctadec-11-enoyl, n-C18:1) + ATP → ADP + H+ + 1,2-dioctadec-11-enoyl-sn-glycerol 3-phosphate in the cytosol. diacylglycerol kinase (n-C18:1) (EC 2.7.1.107), encoded by g.31926.CDS.4240.
- sn-Glycero-3-phosphocholine + H2O → Choline + Glycerol 3-phosphate + H+ in the cytosol. Glycerophosphodiester Phosphodiesterase (Glycerophosphocholine) (EC 3.1.4.2, 3.1.4.46), encoded by g.31926.CDS.3722 or g.31926.CDS.2164 or g.31926.CDS.3806 or g.31926.CDS.2459 or g.31926.CDS.1032.
- 1,2-Dianteisopentadecanoyl-sn-glycerol + ATP → ADP + H+ + 1,2-dianteisopentadecanoyl-sn-glycerol 3-phosphate (12-methyl-tetradecanoyl, anteiso-C15) in the cytosol. anteisopentadecanoyl-Diacylglycerol kinase (EC 2.7.1.107), encoded by g.31926.CDS.4240.
- 1,2-Diisohexadecanoyl-sn-glycerol + ATP → ADP + H+ + 1,2-diisohexadecanoyl-sn-glycerol 3-phosphate (14-methyl-pentadecanoyl, iso-C16) in the cytosol. isohexadecanoyl-Diacylglycerol kinase (EC 2.7.1.107), encoded by g.31926.CDS.4240.
- 1,2-Diisopentadecanoyl-sn-glycerol + ATP → ADP + H+ + 1,2-diisopentadecanoyl-sn-glycerol 3-phosphate (13-methyl-tetradecanoyl, iso-C15) in the cytosol. isopentadecanoyl-Diacylglycerol kinase (EC 2.7.1.107), encoded by g.31926.CDS.4240.
- 1,2-Diisotetradecanoyl-sn-glycerol + ATP → ADP + H+ + 1,2-diisotetradecanoyl-sn-glycerol 3-phosphate (12-methyl-tridecanoyl, iso-C14) in the cytosol. isotetradecanoyl-Diacylglycerol kinase (EC 2.7.1.107), encoded by g.31926.CDS.4240.
- 1-Acyl-sn-glycero-3-phosphoethanolamine (n-C12:0) + H2O → laurate + sn-Glycero-3-phosphoethanolamine + H+ in the cytosol. Lysophospholipase L1 (2-acylglycerophosphoethanolamine, n-C12:0) (EC 3.1.1.5), encoded by g.31926.CDS.513.
- sn-Glycero-3-phosphoethanolamine + H2O → Ethanolamine + Glycerol 3-phosphate + H+ in the cytosol. Glycerophosphodiester phosphodiesterase (Glycerophosphoethanolamine) (EC 3.1.4.46), encoded by g.31926.CDS.3722 or g.31926.CDS.2164 or g.31926.CDS.1032 or g.31926.CDS.2459 or g.31926.CDS.3806.
- 1-Acyl-sn-glycero-3-phosphoethanolamine (n-C14:0) + H2O → sn-Glycero-3-phosphoethanolamine + H+ + tetradecanoate (n-C14:0) in the cytosol. Lysophospholipase L1 (2-acylglycerophosphoethanolamine, n-C14:0) (EC 3.1.1.5), encoded by g.31926.CDS.513.
- 1-Acyl-sn-glycero-3-phosphoethanolamine (n-C14:1) + H2O → sn-Glycero-3-phosphoethanolamine + H+ + tetradecenoate (n-C14:1) in the cytosol. Lysophospholipase L1 (2-acylglycerophosphoethanolamine, n-C14:1) (EC 3.1.1.5), encoded by g.31926.CDS.513.
- 1-Acyl-sn-glycero-3-phosphoethanolamine (n-C16:0) + H2O → sn-Glycero-3-phosphoethanolamine + H+ + Hexadecanoate (n-C16:0) in the cytosol. Lysophospholipase L1 (2-acylglycerophosphoethanolamine, n-C16:0) (EC 3.1.1.5), encoded by g.31926.CDS.513.
- 1-Acyl-sn-glycero-3-phosphoethanolamine (n-C16:1) + H2O → sn-Glycero-3-phosphoethanolamine + H+ + Hexadecenoate (n-C16:1) in the cytosol. Lysophospholipase L1 (2-acylglycerophosphoethanolamine, n-C16:1) (EC 3.1.1.5), encoded by g.31926.CDS.513.
- 1-Acyl-sn-glycero-3-phosphoethanolamine (n-C18:0) + H2O → sn-Glycero-3-phosphoethanolamine + H+ + octadecanoate (n-C18:0) in the cytosol. Lysophospholipase L1 (2-acylglycerophosphoethanolamine, n-C18:0) (EC 3.1.1.5), encoded by g.31926.CDS.513.
- 1-Acyl-sn-glycero-3-phosphoethanolamine (n-C18:1) + H2O → sn-Glycero-3-phosphoethanolamine + H+ + octadecenoate (n-C18:1) in the cytosol. Lysophospholipase L1 (2-acylglycerophosphoethanolamine, n-C18:1) (EC 3.1.1.5), encoded by g.31926.CDS.513.
- 1-Acyl-sn-glycero-3-phosphoglycerol (n-C12:0) + H2O → laurate + Glycerophosphoglycerol + H+ in the cytosol. Lysophospholipase L1 (2-acylglycerophosphoglycerol, n-C12:0) (EC 3.1.1.5), encoded by g.31926.CDS.513.
- Glycerophosphoglycerol + H2O → Glycerol 3-phosphate + Glycerol + H+ in the cytosol. Glycerophosphodiester phosphodiesterase (Glycerophosphoglycerol) (EC 3.1.4.46), encoded by g.31926.CDS.3806 or g.31926.CDS.2459 or g.31926.CDS.1032 or g.31926.CDS.2164 or g.31926.CDS.3722.
- 1-Acyl-sn-glycero-3-phosphoglycerol (n-C14:0) + H2O → Glycerophosphoglycerol + H+ + tetradecanoate (n-C14:0) in the cytosol. Lysophospholipase L1 (2-acylglycerophosphoglycerol, n-C14:0) (EC 3.1.1.5), encoded by g.31926.CDS.513.
- 1-Acyl-sn-glycero-3-phosphoglycerol (n-C14:1) + H2O → Glycerophosphoglycerol + H+ + tetradecenoate (n-C14:1) in the cytosol. Lysophospholipase L1 (2-acylglycerophosphoglycerol, n-C14:1) (EC 3.1.1.5), encoded by g.31926.CDS.513.
- 1-Acyl-sn-glycero-3-phosphoglycerol (n-C16:0) + H2O → Glycerophosphoglycerol + H+ + Hexadecanoate (n-C16:0) in the cytosol. Lysophospholipase L1 (2-acylglycerophosphoglycerol, n-C16:0) (EC 3.1.1.5), encoded by g.31926.CDS.513.
- 1-Acyl-sn-glycero-3-phosphoglycerol (n-C16:1) + H2O → Glycerophosphoglycerol + H+ + Hexadecenoate (n-C16:1) in the cytosol. Lysophospholipase L1 (2-acylglycerophosphoglycerol, n-C16:1) (EC 3.1.1.5), encoded by g.31926.CDS.513.
- 1-Acyl-sn-glycero-3-phosphoglycerol (n-C18:0) + H2O → Glycerophosphoglycerol + H+ + octadecanoate (n-C18:0) in the cytosol. Lysophospholipase L1 (2-acylglycerophosphoglycerol, n-C18:0) (EC 3.1.1.5), encoded by g.31926.CDS.513.
- 1-Acyl-sn-glycero-3-phosphoglycerol (n-C18:1) + H2O → Glycerophosphoglycerol + H+ + octadecenoate (n-C18:1) in the cytosol. Lysophospholipase L1 (2-acylglycerophosphoglycerol, n-C18:1) (EC 3.1.1.5), encoded by g.31926.CDS.513.
- 2-dodecanoyl-sn-glycerol 3-phosphate + H2O → laurate + Glycerol 3-phosphate + 2 H+ in the cytosol. Lysophospholipase L2 (2-acylglycerophosphotidate, n-C12:0) (EC 3.1.1.5), encoded by g.31926.CDS.513.
- 2-tetradecanoyl-sn-glycerol 3-phosphate + H2O → Glycerol 3-phosphate + 2 H+ + tetradecanoate (n-C14:0) in the cytosol. Lysophospholipase L2 (2-acylglycerophosphotidate, n-C14:0) (EC 3.1.1.5), encoded by g.31926.CDS.513.
- 2-tetradec-7-enoyl-sn-glycerol 3-phosphate + H2O → Glycerol 3-phosphate + 2 H+ + tetradecenoate (n-C14:1) in the cytosol. Lysophospholipase L2 (2-acylglycerophosphotidate, n-C14:1) (EC 3.1.1.5), encoded by g.31926.CDS.513.
- 2-hexadecanoyl-sn-glycerol 3-phosphate + H2O → Glycerol 3-phosphate + 2 H+ + Hexadecanoate (n-C16:0) in the cytosol. Lysophospholipase L2 (2-acylglycerophosphotidate, n-C16:0) (EC 3.1.1.5), encoded by g.31926.CDS.513.
- 2-hexadec-9-enoyl-sn-glycerol 3-phosphate + H2O → Glycerol 3-phosphate + 2 H+ + Hexadecenoate (n-C16:1) in the cytosol. Lysophospholipase L2 (2-acylglycerophosphotidate, n-C16:1) (EC 3.1.1.5), encoded by g.31926.CDS.513.
- 2-octadecanoyl-sn-glycerol 3-phosphate + H2O → Glycerol 3-phosphate + 2 H+ + octadecanoate (n-C18:0) in the cytosol. Lysophospholipase L2 (2-acylglycerophosphotidate, n-C18:0) (EC 3.1.1.5), encoded by g.31926.CDS.513.
- 2-octadec-11-enoyl-sn-glycerol 3-phosphate + H2O → Glycerol 3-phosphate + 2 H+ + octadecenoate (n-C18:1) in the cytosol. Lysophospholipase L2 (2-acylglycerophosphotidate, n-C18:1) (EC 3.1.1.5), encoded by g.31926.CDS.513.
- 2-Acyl-sn-glycero-3-phosphoethanolamine (n-C12:0) + H2O → laurate + sn-Glycero-3-phosphoethanolamine + H+ in the cytosol. Lysophospholipase L2 (2-acylglycerophosphoethanolamine, n-C12:0) (EC 3.1.1.5), encoded by g.31926.CDS.513.
- 2-Acyl-sn-glycero-3-phosphoethanolamine (n-C14:0) + H2O → sn-Glycero-3-phosphoethanolamine + H+ + tetradecanoate (n-C14:0) in the cytosol. Lysophospholipase L2 (2-acylglycerophosphoethanolamine, n-C14:0) (EC 3.1.1.5), encoded by g.31926.CDS.513.
- 2-Acyl-sn-glycero-3-phosphoethanolamine (n-C14:1) + H2O → sn-Glycero-3-phosphoethanolamine + H+ + tetradecenoate (n-C14:1) in the cytosol. Lysophospholipase L2 (2-acylglycerophosphoethanolamine, n-C14:1) (EC 3.1.1.5), encoded by g.31926.CDS.513.
- 2-Acyl-sn-glycero-3-phosphoethanolamine (n-C16:0) + H2O → sn-Glycero-3-phosphoethanolamine + H+ + Hexadecanoate (n-C16:0) in the cytosol. Lysophospholipase L2 (2-acylglycerophosphoethanolamine, n-C16:0) (EC 3.1.1.5), encoded by g.31926.CDS.513.
- 2-Acyl-sn-glycero-3-phosphoethanolamine (n-C16:1) + H2O → sn-Glycero-3-phosphoethanolamine + H+ + Hexadecenoate (n-C16:1) in the cytosol. Lysophospholipase L2 (2-acylglycerophosphoethanolamine, n-C16:1) (EC 3.1.1.5), encoded by g.31926.CDS.513.
- 2-Acyl-sn-glycero-3-phosphoethanolamine (n-C18:0) + H2O → sn-Glycero-3-phosphoethanolamine + H+ + octadecanoate (n-C18:0) in the cytosol. Lysophospholipase L2 (2-acylglycerophosphoethanolamine, n-C18:0) (EC 3.1.1.5), encoded by g.31926.CDS.513.
- 2-Acyl-sn-glycero-3-phosphoethanolamine (n-C18:1) + H2O → sn-Glycero-3-phosphoethanolamine + H+ + octadecenoate (n-C18:1) in the cytosol. Lysophospholipase L2 (2-acylglycerophosphoethanolamine, n-C18:1) (EC 3.1.1.5), encoded by g.31926.CDS.513.
- 2-Acyl-sn-glycero-3-phosphoglycerol (n-C12:0) + H2O → laurate + Glycerophosphoglycerol + H+ in the cytosol. Lysophospholipase L2 (2-acylglycerophosphoglycerol, n-C12:0) (EC 3.1.1.5), encoded by g.31926.CDS.513.
- 2-Acyl-sn-glycero-3-phosphoglycerol (n-C14:0) + H2O → Glycerophosphoglycerol + H+ + tetradecanoate (n-C14:0) in the cytosol. Lysophospholipase L2 (2-acylglycerophosphoglycerol, n-C14:0) (EC 3.1.1.5), encoded by g.31926.CDS.513.
- 2-Acyl-sn-glycero-3-phosphoglycerol (n-C14:1) + H2O → Glycerophosphoglycerol + H+ + tetradecenoate (n-C14:1) in the cytosol. Lysophospholipase L2 (2-acylglycerophosphoglycerol, n-C14:1) (EC 3.1.1.5), encoded by g.31926.CDS.513.
- 2-Acyl-sn-glycero-3-phosphoglycerol (n-C16:0) + H2O → Glycerophosphoglycerol + H+ + Hexadecanoate (n-C16:0) in the cytosol. Lysophospholipase L2 (2-acylglycerophosphoglycerol, n-C16:0) (EC 3.1.1.5), encoded by g.31926.CDS.513.
- 2-Acyl-sn-glycero-3-phosphoglycerol (n-C16:1) + H2O → Glycerophosphoglycerol + H+ + Hexadecenoate (n-C16:1) in the cytosol. Lysophospholipase L2 (2-acylglycerophosphoglycerol, n-C16:1) (EC 3.1.1.5), encoded by g.31926.CDS.513.
- 2-Acyl-sn-glycero-3-phosphoglycerol (n-C18:0) + H2O → Glycerophosphoglycerol + H+ + octadecanoate (n-C18:0) in the cytosol. Lysophospholipase L2 (2-acylglycerophosphoglycerol, n-C18:0) (EC 3.1.1.5), encoded by g.31926.CDS.513.
- 2-Acyl-sn-glycero-3-phosphoglycerol (n-C18:1) + H2O → Glycerophosphoglycerol + H+ + octadecenoate (n-C18:1) in the cytosol. Lysophospholipase L2 (2-acylglycerophosphoglycerol, n-C18:1) (EC 3.1.1.5), encoded by g.31926.CDS.513.
- CTP + O-phosphonatoethanaminium(1-) + H+ → CDP-ethanolamine(1-) + Diphosphate in the cytosol. Phosphoethanolamine Cytidyltransferase (EC 2.7.7.14), encoded by g.31926.CDS.1502 or g.31926.CDS.4796.